FoF1-type ATP synthase in Pleomorphomonas SM30

Genome GCA_003966995.1 (Alphaproteobacteria); 8 of 12 orthologous groups present.

- AtpA, FoF1-type ATP synthase, alpha subunit (COG0056; EC 7.1.2.2): OHA_1_03096 (BBE73483.1, 509 aa)
- AtpD, FoF1-type ATP synthase, beta subunit (COG0055; EC 7.1.2.2): OHA_1_03098 (BBE73485.1, 477 aa)
- AtpG, FoF1-type ATP synthase, gamma subunit (COG0224; EC 7.1.2.2): OHA_1_03097 (BBE73484.1, 291 aa)
- AtpH, FoF1-type ATP synthase, delta subunit (COG0712; EC 7.1.2.2): OHA_1_03095 (BBE73482.1, 218 aa)
- AtpC, FoF1-type ATP synthase, epsilon subunit (COG0355; EC 7.1.2.2): OHA_1_03099 (BBE73486.1, 131 aa)
- AtpB, FoF1-type ATP synthase, membrane subunit a (COG0356; EC 7.1.2.2): OHA_1_01787 (BBE72198.1, 252 aa)
- AtpF, FoF1-type ATP synthase, membrane subunit b or b' (COG0711; EC 7.1.2.2): OHA_1_01784 (BBE72195.1, 160 aa), OHA_1_01785 (BBE72196.1, 213 aa)
- AtpZ, FoF1-type ATP synthase AtpZ/Atp1/AtpQ subunit, putative Ca2+/Mg2+ transporter (COG5336; EC 7.1.2.2): OHA_1_01788 (BBE72199.1, 129 aa)
Not found in this genome: AtpE (COG0636), AtpI (COG3312), Atp1 (COG5756), AtpR (COG5757)
